Riboflavin biosynthesis in Anaerosolibacter carboniphilus

Class: Cofactor biosynthesis. Proteins placed by automatic annotation (unreviewed entries).

Sub-pathway: 2-hydroxy-3-oxobutyl phosphate from D-ribulose 5-phosphate
Step 1 of 1: 3,4-dihydroxy-2-butanone-4-phosphate synthase (EC 4.1.99.12); GTP cyclohydrolase II (EC 3.5.4.25). Genes: ribBA (HNQ80_002878, A0A841KSR8)
  D-ribulose 5-phosphate = (2S)-2-hydroxy-3-oxobutyl phosphate + formate + H(+) [RHEA:18457]
  GTP + 4 H2O = 2,5-diamino-6-hydroxy-4-(5-phosphoribosylamino)-pyrimidine + formate + 2 phosphate + 3 H(+) [RHEA:23704]

Sub-pathway: 5-amino-6-(D-ribitylamino)uracil from GTP
Step 2 of 4: diaminohydroxyphosphoribosylaminopyrimidine deaminase (EC 3.5.4.26); 5-amino-6-(5-phosphoribosylamino)uracil reductase (EC 1.1.1.193). Genes: HNQ80_002880 (A0A841KT52)
  2,5-diamino-6-hydroxy-4-(5-phosphoribosylamino)-pyrimidine + H2O + H(+) = 5-amino-6-(5-phospho-D-ribosylamino)uracil + NH4(+) [RHEA:21868]
  5-amino-6-(5-phospho-D-ribitylamino)uracil + NADP(+) = 5-amino-6-(5-phospho-D-ribosylamino)uracil + NADPH + H(+) [RHEA:17845]

Sub-pathway: riboflavin from 2-hydroxy-3-oxobutyl phosphate and 5-amino-6-(D-ribitylamino)uracil
Step 1 of 2: 6,7-dimethyl-8-ribityllumazine synthase (EC 2.5.1.78). Genes: ribH (HNQ80_002877, A0A841KTR3)
  (2S)-2-hydroxy-3-oxobutyl phosphate + 5-amino-6-(D-ribitylamino)uracil = 6,7-dimethyl-8-(1-D-ribityl)lumazine + phosphate + 2 H2O + H(+) [RHEA:26152]
